# Fatty acid degradation - Macaca mulatta (rhesus monkey)
KEGG pathway mcc00071
Organism: Macaca mulatta (rhesus monkey) (Eukaryotes > Animals > Mammals > Primates)
Genes are placed on KEGG's reference pathway by orthology. The organism may not use every step.
Class: Metabolism > Lipid metabolism

## beta-Oxidation (module M00087, complete in this genome)
Step 1: Palmitoyl-CoA => trans-Hexadec-2-enoyl-CoA. Palmitoyl-CoA + FAD <=> trans-Hexadec-2-enoyl-CoA + FADH2 (R01279, EC 1.3.3.6, 1.3.8.7, 1.3.8.8, 1.3.8.9). Catalysed by acyl-CoA oxidase: ACOX1 (705197), ACOX3 (722634); acyl-CoA dehydrogenase: ACADM (705168); long-chain-acyl-CoA dehydrogenase: ACADL (711485); very long chain acyl-CoA dehydrogenase: ACADVL (714326).
Step 2: trans-Hexadec-2-enoyl-CoA <=> (S)-3-Hydroxyhexadecanoyl-CoA. (S)-3-Hydroxyhexadecanoyl-CoA <=> trans-Hexadec-2-enoyl-CoA + H2O (R04738, EC 4.2.1.17). Catalysed by enoyl-CoA hydratase: ECHS1 (722723); enoyl-CoA hydratase / 3-hydroxyacyl-CoA dehydrogenase / 3,2-trans-enoyl-CoA isomerase: EHHADH (701193); enoyl-CoA hydratase / long-chain 3-hydroxyacyl-CoA dehydrogenase: HADHA (695975).
Step 3: (S)-3-Hydroxyhexadecanoyl-CoA <=> 3-Oxopalmitoyl-CoA. (S)-3-Hydroxyhexadecanoyl-CoA + NAD+ <=> 3-Oxopalmitoyl-CoA + NADH + H+ (R04737, EC 1.1.1.211, 1.1.1.35). Catalysed by 3-hydroxyacyl-CoA dehydrogenase: HADH (696181); enoyl-CoA hydratase / 3-hydroxyacyl-CoA dehydrogenase / 3,2-trans-enoyl-CoA isomerase: EHHADH; enoyl-CoA hydratase / long-chain 3-hydroxyacyl-CoA dehydrogenase: HADHA.
Step 4: 3-Oxopalmitoyl-CoA <=> Tetradecanoyl-CoA + Acetyl-CoA. Tetradecanoyl-CoA + Acetyl-CoA <=> CoA + 3-Oxopalmitoyl-CoA (R03991, EC 2.3.1.16). Catalysed by acetyl-CoA acyltransferase 2: ACAA2 (709350); acetyl-CoA acyltransferase: HADHB (698025); acetyl-CoA acyltransferase 1: ACAA1 (696743).
Step 5: Tetradecanoyl-CoA => trans-Tetradec-2-enoyl-CoA. Tetradecanoyl-CoA + FAD <=> trans-Tetradec-2-enoyl-CoA + FADH2 (R03990, EC 1.3.3.6, 1.3.8.7, 1.3.8.8, 1.3.8.9). Catalysed by acyl-CoA oxidase: ACOX1, ACOX3; acyl-CoA dehydrogenase: ACADM; long-chain-acyl-CoA dehydrogenase: ACADL; very long chain acyl-CoA dehydrogenase: ACADVL.
Step 6: trans-Tetradec-2-enoyl-CoA <=> (S)-3-Hydroxytetradecanoyl-CoA. (S)-3-Hydroxytetradecanoyl-CoA <=> trans-Tetradec-2-enoyl-CoA + H2O (R04740, EC 4.2.1.17). Catalysed by enoyl-CoA hydratase: ECHS1; enoyl-CoA hydratase / 3-hydroxyacyl-CoA dehydrogenase / 3,2-trans-enoyl-CoA isomerase: EHHADH; enoyl-CoA hydratase / long-chain 3-hydroxyacyl-CoA dehydrogenase: HADHA.
Step 7: (S)-3-Hydroxytetradecanoyl-CoA <=> 3-Oxotetradecanoyl-CoA. (S)-3-Hydroxytetradecanoyl-CoA + NAD+ <=> 3-Oxotetradecanoyl-CoA + NADH (R04739, EC 1.1.1.211, 1.1.1.35). Catalysed by 3-hydroxyacyl-CoA dehydrogenase: HADH; enoyl-CoA hydratase / 3-hydroxyacyl-CoA dehydrogenase / 3,2-trans-enoyl-CoA isomerase: EHHADH; enoyl-CoA hydratase / long-chain 3-hydroxyacyl-CoA dehydrogenase: HADHA.
Step 8: 3-Oxotetradecanoyl-CoA <=> Lauroyl-CoA + Acetyl-CoA. Lauroyl-CoA + Acetyl-CoA <=> CoA + 3-Oxotetradecanoyl-CoA (R03858, EC 2.3.1.16). Catalysed by acetyl-CoA acyltransferase 2: ACAA2; acetyl-CoA acyltransferase: HADHB; acetyl-CoA acyltransferase 1: ACAA1.
Step 9: Lauroyl-CoA => 2-trans-Dodecenoyl-CoA. Lauroyl-CoA + FAD <=> 2-trans-Dodecenoyl-CoA + FADH2 (R03857, EC 1.3.3.6, 1.3.8.7, 1.3.8.8). Catalysed by acyl-CoA oxidase: ACOX1, ACOX3; acyl-CoA dehydrogenase: ACADM; long-chain-acyl-CoA dehydrogenase: ACADL.
Step 10: 2-trans-Dodecenoyl-CoA <=> (S)-3-Hydroxydodecanoyl-CoA. (S)-3-Hydroxydodecanoyl-CoA <=> 2-trans-Dodecenoyl-CoA + H2O (R04170, EC 4.2.1.17). Catalysed by enoyl-CoA hydratase: ECHS1; enoyl-CoA hydratase / 3-hydroxyacyl-CoA dehydrogenase / 3,2-trans-enoyl-CoA isomerase: EHHADH; enoyl-CoA hydratase / long-chain 3-hydroxyacyl-CoA dehydrogenase: HADHA.
Step 11: (S)-3-Hydroxydodecanoyl-CoA <=> 3-Oxododecanoyl-CoA. (S)-3-Hydroxydodecanoyl-CoA + NAD+ <=> 3-Oxododecanoyl-CoA + NADH + H+ (R04741, EC 1.1.1.211, 1.1.1.35). Catalysed by 3-hydroxyacyl-CoA dehydrogenase: HADH; enoyl-CoA hydratase / 3-hydroxyacyl-CoA dehydrogenase / 3,2-trans-enoyl-CoA isomerase: EHHADH; enoyl-CoA hydratase / long-chain 3-hydroxyacyl-CoA dehydrogenase: HADHA.
Step 12: 3-Oxododecanoyl-CoA <=> Decanoyl-CoA + Acetyl-CoA. Decanoyl-CoA + Acetyl-CoA <=> CoA + 3-Oxododecanoyl-CoA (R04742, EC 2.3.1.16). Catalysed by acetyl-CoA acyltransferase 2: ACAA2; acetyl-CoA acyltransferase: HADHB; acetyl-CoA acyltransferase 1: ACAA1.
Step 13: Decanoyl-CoA => trans-Dec-2-enoyl-CoA. Decanoyl-CoA + FAD <=> trans-Dec-2-enoyl-CoA + FADH2 (R04754, EC 1.3.3.6, 1.3.8.7, 1.3.8.8). Catalysed by acyl-CoA oxidase: ACOX1, ACOX3; acyl-CoA dehydrogenase: ACADM; long-chain-acyl-CoA dehydrogenase: ACADL.
Step 14: trans-Dec-2-enoyl-CoA <=> (S)-Hydroxydecanoyl-CoA. (S)-Hydroxydecanoyl-CoA <=> trans-Dec-2-enoyl-CoA + H2O (R04744, EC 4.2.1.17). Catalysed by enoyl-CoA hydratase: ECHS1; enoyl-CoA hydratase / 3-hydroxyacyl-CoA dehydrogenase / 3,2-trans-enoyl-CoA isomerase: EHHADH; enoyl-CoA hydratase / long-chain 3-hydroxyacyl-CoA dehydrogenase: HADHA.
Step 15: (S)-Hydroxydecanoyl-CoA <=> 3-Oxodecanoyl-CoA. (S)-Hydroxydecanoyl-CoA + NAD+ <=> 3-Oxodecanoyl-CoA + NADH + H+ (R04743, EC 1.1.1.211, 1.1.1.35). Catalysed by 3-hydroxyacyl-CoA dehydrogenase: HADH; enoyl-CoA hydratase / 3-hydroxyacyl-CoA dehydrogenase / 3,2-trans-enoyl-CoA isomerase: EHHADH; enoyl-CoA hydratase / long-chain 3-hydroxyacyl-CoA dehydrogenase: HADHA.
Step 16: 3-Oxodecanoyl-CoA <=> Octanoyl-CoA + Acetyl-CoA. Octanoyl-CoA + Acetyl-CoA <=> CoA + 3-Oxodecanoyl-CoA (R03778, EC 2.3.1.16). Catalysed by acetyl-CoA acyltransferase 2: ACAA2; acetyl-CoA acyltransferase: HADHB; acetyl-CoA acyltransferase 1: ACAA1.
Step 17: Octanoyl-CoA => trans-Oct-2-enoyl-CoA. Octanoyl-CoA + FAD <=> trans-Oct-2-enoyl-CoA + FADH2 (R03777, EC 1.3.3.6, 1.3.8.7, 1.3.8.8). Catalysed by acyl-CoA oxidase: ACOX1, ACOX3; acyl-CoA dehydrogenase: ACADM; long-chain-acyl-CoA dehydrogenase: ACADL.
Step 18: trans-Oct-2-enoyl-CoA <=> (S)-3-Hydroxyoctanoyl-CoA. (S)-3-Hydroxyoctanoyl-CoA <=> trans-Oct-2-enoyl-CoA + H2O (R04746, EC 4.2.1.17). Catalysed by enoyl-CoA hydratase: ECHS1; enoyl-CoA hydratase / 3-hydroxyacyl-CoA dehydrogenase / 3,2-trans-enoyl-CoA isomerase: EHHADH; enoyl-CoA hydratase / long-chain 3-hydroxyacyl-CoA dehydrogenase: HADHA.
Step 19: (S)-3-Hydroxyoctanoyl-CoA <=> 3-Oxooctanoyl-CoA. (S)-3-Hydroxyoctanoyl-CoA + NAD+ <=> 3-Oxooctanoyl-CoA + NADH + H+ (R04745, EC 1.1.1.211, 1.1.1.35). Catalysed by 3-hydroxyacyl-CoA dehydrogenase: HADH; enoyl-CoA hydratase / 3-hydroxyacyl-CoA dehydrogenase / 3,2-trans-enoyl-CoA isomerase: EHHADH; enoyl-CoA hydratase / long-chain 3-hydroxyacyl-CoA dehydrogenase: HADHA.
Step 20: 3-Oxooctanoyl-CoA <=> Hexanoyl-CoA + Acetyl-CoA. Hexanoyl-CoA + Acetyl-CoA <=> CoA + 3-Oxooctanoyl-CoA (R04747, EC 2.3.1.16). Catalysed by acetyl-CoA acyltransferase 2: ACAA2; acetyl-CoA acyltransferase: HADHB; acetyl-CoA acyltransferase 1: ACAA1.
Step 21: Hexanoyl-CoA => trans-Hex-2-enoyl-CoA. Hexanoyl-CoA + FAD <=> trans-Hex-2-enoyl-CoA + FADH2 (R04751, EC 1.3.3.6, 1.3.8.1, 1.3.8.5, 1.3.8.7, 1.3.8.8). Catalysed by acyl-CoA oxidase: ACOX1, ACOX3; butyryl-CoA dehydrogenase: ACADS (698196); acyl-CoA dehydrogenase: ACADM; long-chain-acyl-CoA dehydrogenase: ACADL; short-chain 2-methylacyl-CoA dehydrogenase: ACADSB (707487).
Step 22: trans-Hex-2-enoyl-CoA <=> (S)-Hydroxyhexanoyl-CoA. (S)-Hydroxyhexanoyl-CoA <=> trans-Hex-2-enoyl-CoA + H2O (R04749, EC 4.2.1.17). Catalysed by enoyl-CoA hydratase: ECHS1; enoyl-CoA hydratase / 3-hydroxyacyl-CoA dehydrogenase / 3,2-trans-enoyl-CoA isomerase: EHHADH; enoyl-CoA hydratase / long-chain 3-hydroxyacyl-CoA dehydrogenase: HADHA.
Step 23: (S)-Hydroxyhexanoyl-CoA <=> 3-Oxohexanoyl-CoA. (S)-Hydroxyhexanoyl-CoA + NAD+ <=> 3-Oxohexanoyl-CoA + NADH + H+ (R04748, EC 1.1.1.211, 1.1.1.35). Catalysed by 3-hydroxyacyl-CoA dehydrogenase: HADH; enoyl-CoA hydratase / 3-hydroxyacyl-CoA dehydrogenase / 3,2-trans-enoyl-CoA isomerase: EHHADH; enoyl-CoA hydratase / long-chain 3-hydroxyacyl-CoA dehydrogenase: HADHA.
Step 24: 3-Oxohexanoyl-CoA <=> Butanoyl-CoA + Acetyl-CoA. Acetyl-CoA + Butanoyl-CoA <=> CoA + 3-Oxohexanoyl-CoA (R01177, EC 2.3.1.16, 2.3.1.9). Catalysed by acetyl-CoA C-acetyltransferase: ACAT2 (100427660), ACAT1 (707653); acetyl-CoA acyltransferase 2: ACAA2; acetyl-CoA acyltransferase: HADHB; acetyl-CoA acyltransferase 1: ACAA1.
Step 25: Butanoyl-CoA => Crotonoyl-CoA. Butanoyl-CoA + FAD <=> FADH2 + Crotonoyl-CoA (R01175, EC 1.3.3.6, 1.3.8.1, 1.3.8.7). Catalysed by acyl-CoA oxidase: ACOX1, ACOX3; butyryl-CoA dehydrogenase: ACADS; acyl-CoA dehydrogenase: ACADM; short-chain 2-methylacyl-CoA dehydrogenase: ACADSB.
Step 26: Crotonoyl-CoA <=> (S)-3-Hydroxybutanoyl-CoA. (S)-3-Hydroxybutanoyl-CoA <=> Crotonoyl-CoA + H2O (R03026, EC 4.2.1.17). Catalysed by enoyl-CoA hydratase: ECHS1; enoyl-CoA hydratase / 3-hydroxyacyl-CoA dehydrogenase / 3,2-trans-enoyl-CoA isomerase: EHHADH; enoyl-CoA hydratase / long-chain 3-hydroxyacyl-CoA dehydrogenase: HADHA.
Step 27: (S)-3-Hydroxybutanoyl-CoA <=> Acetoacetyl-CoA. (S)-3-Hydroxybutanoyl-CoA + NAD+ <=> Acetoacetyl-CoA + NADH + H+ (R01975, EC 1.1.1.35). Catalysed by 3-hydroxyacyl-CoA dehydrogenase: HADH; enoyl-CoA hydratase / 3-hydroxyacyl-CoA dehydrogenase / 3,2-trans-enoyl-CoA isomerase: EHHADH.
Step 28: Acetoacetyl-CoA <=> Acetyl-CoA. 2 Acetyl-CoA <=> CoA + Acetoacetyl-CoA (R00238, EC 2.3.1.16, 2.3.1.9). Catalysed by acetyl-CoA C-acetyltransferase: ACAT2, ACAT1; acetyl-CoA acyltransferase 2: ACAA2; acetyl-CoA acyltransferase: HADHB; acetyl-CoA acyltransferase 1: ACAA1.

## Further reactions
* Hexadecanoic acid <=> Palmitoyl-CoA. ATP + Hexadecanoic acid + CoA <=> AMP + Palmitoyl-CoA + Diphosphate (R01280, EC 6.2.1.3). Catalysed by long-chain-fatty-acid---CoA ligase: ACSL1 (694871), ACSL5 (696404), ACSL4 (704908), ACSL3 (706050), ACSL6 (706847); long-chain-fatty-acid---CoA ligase: ACSBG2 (698717), ACSBG1 (709676).
* L-Palmitoylcarnitine => Palmitoyl-CoA. Palmitoyl-CoA + L-Carnitine <=> CoA + L-Palmitoylcarnitine (R01923, EC 2.3.1.21). Catalysed by carnitine O-palmitoyltransferase 1, liver isoform: CPT1A (709837); carnitine O-palmitoyltransferase 2: CPT2 (714150); carnitine O-palmitoyltransferase 1, muscle isoform: CPT1B (720697); carnitine O-palmitoyltransferase 1, brain isoform: CPT1C (719429).
* Glutaryl-CoA => Crotonoyl-CoA. Glutaryl-CoA + FAD <=> FADH2 + Crotonoyl-CoA + CO2 (R02487, EC 1.3.8.6). Catalysed by glutaryl-CoA dehydrogenase: GCDH (716935).
* cis,cis-3,6-Dodecadienoyl-CoA <=> trans,cis-Lauro-2,6-dienoyl-CoA (R04756, EC 5.3.3.8). Catalysed by enoyl-CoA hydratase / 3-hydroxyacyl-CoA dehydrogenase / 3,2-trans-enoyl-CoA isomerase: EHHADH; Delta3-Delta2-enoyl-CoA isomerase: ECI1 (696243); Delta3-Delta2-enoyl-CoA isomerase: ECI2 (709579).
* Primary alcohol <=> Aldehyde. Primary alcohol + NAD+ <=> Aldehyde + NADH + H+ (R00623, EC 1.1.1.1). Catalysed by S-(hydroxymethyl)glutathione dehydrogenase / alcohol dehydrogenase: ADH5 (707258); alcohol dehydrogenase 1/7: ADH1A1 (100424103), ADH1A2 (707682), ADH1B (707908), ADH7 (708520), ADH1C (711061); alcohol dehydrogenase 6: ADH6 (707585); alcohol dehydrogenase 4: ADH4 (707367).
* Aldehyde <=> Fatty acid. Aldehyde + NAD+ + H2O <=> Fatty acid + NADH + H+ (R00631, EC 1.2.1.3). Catalysed by aldehyde dehydrogenase (NAD+): ALDH3A2 (703661), ALDH2 (713451), ALDH1B1 (716092); aldehyde dehydrogenase family 9 member A1: ALDH9A1 (695383); aldehyde dehydrogenase family 7 member A1: ALDH7A1 (702749).
* Fatty acid => omega-Hydroxy fatty acid. Fatty acid + Oxygen + [Reduced NADPH---hemoprotein reductase] <=> omega-Hydroxy fatty acid + [Oxidized NADPH---hemoprotein reductase] + H2O (R01348, EC 1.14.14.80). Catalysed by long-chain fatty acid omega-monooxygenase: CYP2U1 (696076).

## Modules complete in this genome
* beta-Oxidation, acyl-CoA synthesis (M00086)
* beta-Oxidation (M00087)
